GDP-L-fucose biosynthesis via de novo pathway in Nocardioides marinus

Class: Nucleotide-sugar biosynthesis. Proteins placed by automatic annotation (unreviewed entries).

Sub-pathway: GDP-L-fucose from GDP-alpha-D-mannose
Step 2 of 2: GDP-L-fucose synthase (EC 1.1.1.271). Genes: fcl (BKA05_003015, A0A7Z0C337)
  GDP-beta-L-fucose + NADP(+) = GDP-4-dehydro-alpha-D-rhamnose + NADPH + H(+) [RHEA:18885]
